Formation and hydrolysis of cholesterol esters in Oreochromis niloticus (part 1 of 2)
Subsystem of 8128 (GEMsforTrophicLevels), a genome-scale metabolic model of Oreochromis niloticus. It holds 179 reactions and 7 genes.

1. HMR_3537
   cholesterol-ester plasma pool → 0.0001 cholesterol-ester-10,13,16,19-docosa + 0.0001 cholesterol-ester-10,13,16-docosa + 0.0001 cholesterol-ester-10-hepta + 0.0001 cholesterol-ester-11,14,17-eico + 0.0001 cholesterol-ester-11,14-eicosa + 0.0001 cholesterol-ester-11-docose + 0.0001 cholesterol-ester-11-eico + 0.0001 cholesterol-ester-12,15,18,21-tetracosa + 0.0001 cholesterol-ester-13,16,19-doco + 0.0001 cholesterol-ester-13,16-docosa + 0.0001 cholesterol-ester-13-docose + 0.0001 cholesterol-ester-13-eicose + 0.0001 cholesterol-ester-13-octade + 0.0001 cholesterol-ester-15-tetra + 0.0041 cholesterol-ester-4,7,10,13,16,19-doco + 0.0001 cholesterol-ester-4,7,10,13,16-docosa + 0.0071 cholesterol-ester-5,8,11,14,17-eico + 0.0001 cholesterol-ester-5,8,11-eico + 0.0001 cholesterol-ester-5-tetra + 0.0001 cholesterol-ester-6,9,12,15,18,21-tetra + 0.0001 cholesterol-ester-6,9,12,15,18-tetraco + 0.0001 cholesterol-ester-6,9,12,15-octa + 0.0001 cholesterol-ester-6,9-octa + 0.0001 cholesterol-ester-7,10,13,16,19-docosa + 0.0001 cholesterol-ester-7,10,13,16-docosa + 0.0406 cholesterol-ester-7-hexa + 0.0001 cholesterol-ester-7-octade + 0.0001 cholesterol-ester-7-tetrade + 0.0001 cholesterol-ester-8,11,14,17-eico + 0.0001 cholesterol-ester-8,11-eico + 0.0001 cholesterol-ester-9,12,15,18,21-tetra + 0.0001 cholesterol-ester-9,12,15,18-tetraco + 0.0001 cholesterol-ester-9-eicose + 0.0001 cholesterol-ester-9-heptade + 0.0001 cholesterol-ester-9-octa + 0.0001 cholesterol-ester-9-tetrade + 0.0518 cholesterol-ester-arach + 0.0001 cholesterol-ester-cis-vac + 0.005 cholesterol-ester-dihomo-gamma + 0.0001 cholesterol-ester-docosa + 0.0001 cholesterol-ester-eico + 0.0001 cholesterol-ester-gamma-lin + 0.0001 cholesterol-ester-heneico + 0.0001 cholesterol-ester-hepta + 0.0001 cholesterol-ester-hexacosa + 0.0001 cholesterol-ester-hexecose + 0.0001 cholesterol-ester-laur + 0.5254 cholesterol-ester-lin + 0.0061 cholesterol-ester-linolen + 0.0081 cholesterol-ester-myrist + 0.0001 cholesterol-ester-nanode + 0.1958 cholesterol-ester-ol + 0.138 cholesterol-ester-palm + 0.0001 cholesterol-ester-palmn + 0.0001 cholesterol-ester-penta + 0.0132 cholesterol-ester-stea + 0.0001 cholesterol-ester-tetraco + 0.0001 cholesterol-ester-trico + 0.0001 cholesterol-ester-tridec  (lysosome)

2. HMR_3584, EC 3.1.1.13
   cholesterol-ester-10,13,16,19-docosa + H2O → 10,13,16,19-docosatetraenoic acid + cholesterol + H+  (lysosome)
   Genes: lipf or LOC109199077 or LOC109199076 or ENSONIG00000039449 or cel.2

3. HMR_3596, EC 3.1.1.13
   cholesterol-ester-10,13,16-docosa + H2O → 10,13,16-docosatriynoic acid + cholesterol + H+  (lysosome)
   Genes: lipf or LOC109199077 or LOC109199076 or ENSONIG00000039449 or cel.2

4. HMR_3549, EC 3.1.1.13
   cholesterol-ester-10-hepta + H2O → (10Z)-heptadecenoic acid + cholesterol + H+  (lysosome)
   Genes: lipf or LOC109199077 or LOC109199076 or ENSONIG00000039449 or cel.2

5. HMR_3582, EC 3.1.1.13
   cholesterol-ester-11,14,17-eico + H2O → (11Z,14Z,17Z)-eicosatrienoic acid + cholesterol + H+  (lysosome)
   Genes: lipf or LOC109199077 or LOC109199076 or ENSONIG00000039449 or cel.2

6. HMR_3594, EC 3.1.1.13
   cholesterol-ester-11,14-eicosa + H2O → (11Z,14Z)-eicosadienoic acid + cholesterol + H+  (lysosome)
   Genes: lipf or LOC109199077 or LOC109199076 or ENSONIG00000039449 or cel.2

7. HMR_3568, EC 3.1.1.13
   cholesterol-ester-11-docose + H2O → cholesterol + cis-cetoleic acid + H+  (lysosome)
   Genes: lipf or LOC109199077 or LOC109199076 or ENSONIG00000039449 or cel.2

8. HMR_3561, EC 3.1.1.13
   cholesterol-ester-11-eico + H2O → cholesterol + cis-gondoic acid + H+  (lysosome)
   Genes: lipf or LOC109199077 or LOC109199076 or ENSONIG00000039449 or cel.2

9. HMR_3585, EC 3.1.1.13
   cholesterol-ester-12,15,18,21-tetracosa + H2O → 12,15,18,21-tetracosatetraenoic acid + cholesterol + H+  (lysosome)
   Genes: lipf or LOC109199077 or LOC109199076 or ENSONIG00000039449 or cel.2

10. HMR_3583, EC 3.1.1.13
   cholesterol-ester-13,16,19-doco + H2O → 13,16,19-docosatrienoic acid + cholesterol + H+  (lysosome)
   Genes: lipf or LOC109199077 or LOC109199076 or ENSONIG00000039449 or cel.2

11. HMR_3595, EC 3.1.1.13
   cholesterol-ester-13,16-docosa + H2O → (13Z,16Z)-docosadienoic acid + cholesterol + H+  (lysosome)
   Genes: lipf or LOC109199077 or LOC109199076 or ENSONIG00000039449 or cel.2

12. HMR_3567, EC 3.1.1.13
   cholesterol-ester-13-docose + H2O → cholesterol + cis-erucic acid + H+  (lysosome)
   Genes: lipf or LOC109199077 or LOC109199076 or ENSONIG00000039449 or cel.2

13. HMR_3560, EC 3.1.1.13
   cholesterol-ester-13-eicose + H2O → (13Z)-eicosenoic acid + cholesterol + H+  (lysosome)
   Genes: lipf or LOC109199077 or LOC109199076 or ENSONIG00000039449 or cel.2

14. HMR_3553, EC 3.1.1.13
   cholesterol-ester-13-octade + H2O → (13Z)-octadecenoic acid + cholesterol + H+  (lysosome)
   Genes: lipf or LOC109199077 or LOC109199076 or ENSONIG00000039449 or cel.2

15. HMR_3571, EC 3.1.1.13
   cholesterol-ester-15-tetra + H2O → cholesterol + H+ + nervonic acid  (lysosome)
   Genes: lipf or LOC109199077 or LOC109199076 or ENSONIG00000039449 or cel.2

16. HMR_3581, EC 3.1.1.13
   cholesterol-ester-4,7,10,13,16,19-doco + H2O → cholesterol + DHA + H+  (lysosome)
   Genes: lipf or LOC109199077 or LOC109199076 or ENSONIG00000039449 or cel.2

17. HMR_3593, EC 3.1.1.13
   cholesterol-ester-4,7,10,13,16-docosa + H2O → (4Z,7Z,10Z,13Z,16Z)-DPA + cholesterol + H+  (lysosome)
   Genes: lipf or LOC109199077 or LOC109199076 or ENSONIG00000039449 or cel.2

18. HMR_3577, EC 3.1.1.13
   cholesterol-ester-5,8,11,14,17-eico + H2O → cholesterol + EPA + H+  (lysosome)
   Genes: lipf or LOC109199077 or LOC109199076 or ENSONIG00000039449 or cel.2

19. HMR_3564, EC 3.1.1.13
   cholesterol-ester-5,8,11-eico + H2O → cholesterol + H+ + mead acid  (lysosome)
   Genes: lipf or LOC109199077 or LOC109199076 or ENSONIG00000039449 or cel.2

20. HMR_3543, EC 3.1.1.13
   cholesterol-ester-5-tetra + H2O → cholesterol + H+ + physeteric acid  (lysosome)
   Genes: lipf or LOC109199077 or LOC109199076 or ENSONIG00000039449 or cel.2

21. HMR_3580, EC 3.1.1.13
   cholesterol-ester-6,9,12,15,18,21-tetra + H2O → (6Z,9Z,12Z,15Z,18Z,21Z)-THA + cholesterol + H+  (lysosome)
   Genes: lipf or LOC109199077 or LOC109199076 or ENSONIG00000039449 or cel.2

22. HMR_3592, EC 3.1.1.13
   cholesterol-ester-6,9,12,15,18-tetraco + H2O → (6Z,9Z,12Z,15Z,18Z)-TPA + cholesterol + H+  (lysosome)
   Genes: lipf or LOC109199077 or LOC109199076 or ENSONIG00000039449 or cel.2

23. HMR_3575, EC 3.1.1.13
   cholesterol-ester-6,9,12,15-octa + H2O → cholesterol + H+ + stearidonic acid  (lysosome)
   Genes: lipf or LOC109199077 or LOC109199076 or ENSONIG00000039449 or cel.2

24. HMR_3557, EC 3.1.1.13
   cholesterol-ester-6,9-octa + H2O → (6Z,9Z)-octadecadienoic acid + cholesterol + H+  (lysosome)
   Genes: lipf or LOC109199077 or LOC109199076 or ENSONIG00000039449 or cel.2

25. HMR_3578, EC 3.1.1.13
   cholesterol-ester-7,10,13,16,19-docosa + H2O → cholesterol + DPA + H+  (lysosome)
   Genes: lipf or LOC109199077 or LOC109199076 or ENSONIG00000039449 or cel.2

26. HMR_3590, EC 3.1.1.13
   cholesterol-ester-7,10,13,16-docosa + H2O → adrenic acid + cholesterol + H+  (lysosome)
   Genes: lipf or LOC109199077 or LOC109199076 or ENSONIG00000039449 or cel.2

27. HMR_3546, EC 3.1.1.13
   cholesterol-ester-7-hexa + H2O → 7-palmitoleic acid + cholesterol + H+  (lysosome)
   Genes: lipf or LOC109199077 or LOC109199076 or ENSONIG00000039449 or cel.2

28. HMR_3556, EC 3.1.1.13
   cholesterol-ester-7-octade + H2O → (7Z)-octadecenoic acid + cholesterol + H+  (lysosome)
   Genes: lipf or LOC109199077 or LOC109199076 or ENSONIG00000039449 or cel.2

29. HMR_3542, EC 3.1.1.13
   cholesterol-ester-7-tetrade + H2O → (7Z)-tetradecenoic acid + cholesterol + H+  (lysosome)
   Genes: lipf or LOC109199077 or LOC109199076 or ENSONIG00000039449 or cel.2

30. HMR_3576, EC 3.1.1.13
   cholesterol-ester-8,11,14,17-eico + H2O → cholesterol + H+ + omega-3-arachidonic acid  (lysosome)
   Genes: lipf or LOC109199077 or LOC109199076 or ENSONIG00000039449 or cel.2

31. HMR_3563, EC 3.1.1.13
   cholesterol-ester-8,11-eico + H2O → 8,11-eicosadienoic acid + cholesterol + H+  (lysosome)
   Genes: lipf or LOC109199077 or LOC109199076 or ENSONIG00000039449 or cel.2

32. HMR_3579, EC 3.1.1.13
   cholesterol-ester-9,12,15,18,21-tetra + H2O → (9Z,12Z,15Z,18Z,21Z)-TPA + cholesterol + H+  (lysosome)
   Genes: lipf or LOC109199077 or LOC109199076 or ENSONIG00000039449 or cel.2

33. HMR_3591, EC 3.1.1.13
   cholesterol-ester-9,12,15,18-tetraco + H2O → (9Z,12Z,15Z,18Z)-TTA + cholesterol + H+  (lysosome)
   Genes: lipf or LOC109199077 or LOC109199076 or ENSONIG00000039449 or cel.2

34. HMR_3562, EC 3.1.1.13
   cholesterol-ester-9-eicose + H2O → 9-eicosenoic acid + cholesterol + H+  (lysosome)
   Genes: lipf or LOC109199077 or LOC109199076 or ENSONIG00000039449 or cel.2

35. HMR_3550, EC 3.1.1.13
   cholesterol-ester-9-heptade + H2O → 9-heptadecylenic acid + cholesterol + H+  (lysosome)
   Genes: lipf or LOC109199077 or LOC109199076 or ENSONIG00000039449 or cel.2

36. HMR_3555, EC 3.1.1.13
   cholesterol-ester-9-octa + H2O → cholesterol + elaidate + H+  (lysosome)
   Genes: lipf or LOC109199077 or LOC109199076 or ENSONIG00000039449 or cel.2

37. HMR_3541, EC 3.1.1.13
   cholesterol-ester-9-tetrade + H2O → (9E)-tetradecenoic acid + cholesterol + H+  (lysosome)
   Genes: lipf or LOC109199077 or LOC109199076 or ENSONIG00000039449 or cel.2

38. HMR_3589, EC 3.1.1.13
   cholesterol-ester-arach + H2O → arachidonate + cholesterol + H+  (lysosome)
   Genes: lipf or LOC109199077 or LOC109199076 or ENSONIG00000039449 or cel.2
   Evidence: PMID 11230747, 8112342

39. HMR_3554, EC 3.1.1.13
   cholesterol-ester-cis-vac + H2O → cholesterol + cis-vaccenic acid + H+  (lysosome)
   Genes: lipf or LOC109199077 or LOC109199076 or ENSONIG00000039449 or cel.2

40. HMR_3588, EC 3.1.1.13
   cholesterol-ester-dihomo-gamma + H2O → cholesterol + dihomo-gamma-linolenate + H+  (lysosome)
   Genes: lipf or LOC109199077 or LOC109199076 or ENSONIG00000039449 or cel.2

41. HMR_3566, EC 3.1.1.13
   cholesterol-ester-docosa + H2O → behenic acid + cholesterol + H+  (lysosome)
   Genes: lipf or LOC109199077 or LOC109199076 or ENSONIG00000039449 or cel.2

42. HMR_3559, EC 3.1.1.13
   cholesterol-ester-eico + H2O → cholesterol + eicosanoate + H+  (lysosome)
   Genes: lipf or LOC109199077 or LOC109199076 or ENSONIG00000039449 or cel.2

43. HMR_3587, EC 3.1.1.13
   cholesterol-ester-gamma-lin + H2O → cholesterol + gamma-linolenate + H+  (lysosome)
   Genes: lipf or LOC109199077 or LOC109199076 or ENSONIG00000039449 or cel.2

44. HMR_3565, EC 3.1.1.13
   cholesterol-ester-heneico + H2O → cholesterol + H+ + henicosanoic acid  (lysosome)
   Genes: lipf or LOC109199077 or LOC109199076 or ENSONIG00000039449 or cel.2

45. HMR_3548, EC 3.1.1.13
   cholesterol-ester-hepta + H2O → cholesterol + H+ + margaric acid  (lysosome)
   Genes: lipf or LOC109199077 or LOC109199076 or ENSONIG00000039449 or cel.2

46. HMR_3572, EC 3.1.1.13
   cholesterol-ester-hexacosa + H2O → cerotic acid + cholesterol + H+  (lysosome)
   Genes: lipf or LOC109199077 or LOC109199076 or ENSONIG00000039449 or cel.2

47. HMR_3573, EC 3.1.1.13
   cholesterol-ester-hexecose + H2O → cholesterol + H+ + ximenic acid  (lysosome)
   Genes: lipf or LOC109199077 or LOC109199076 or ENSONIG00000039449 or cel.2

48. HMR_3538, EC 3.1.1.13
   cholesterol-ester-laur + H2O → cholesterol + H+ + lauric acid  (lysosome)
   Genes: lipf or LOC109199077 or LOC109199076 or ENSONIG00000039449 or cel.2

49. HMR_3586, EC 3.1.1.13
   cholesterol-ester-lin + H2O → cholesterol + H+ + linoleate  (lysosome)
   Genes: lipf or LOC109199077 or LOC109199076 or ENSONIG00000039449 or cel.2
   Evidence: PMID 11230747, 8112342

50. HMR_3574, EC 3.1.1.13
   cholesterol-ester-linolen + H2O → cholesterol + H+ + linolenate  (lysosome)
   Genes: lipf or LOC109199077 or LOC109199076 or ENSONIG00000039449 or cel.2

51. HMR_3540, EC 3.1.1.13
   cholesterol-ester-myrist + H2O → cholesterol + H+ + myristic acid  (lysosome)
   Genes: lipf or LOC109199077 or LOC109199076 or ENSONIG00000039449 or cel.2

52. HMR_3622
   cholesterol-ester plasma pool ⇌ 0.0001 cholesterol-ester-10,13,16,19-docosa + 0.0001 cholesterol-ester-10,13,16-docosa + 0.0001 cholesterol-ester-10-hepta + 0.0001 cholesterol-ester-11,14,17-eico + 0.0001 cholesterol-ester-11,14-eicosa + 0.0001 cholesterol-ester-11-docose + 0.0001 cholesterol-ester-11-eico + 0.0001 cholesterol-ester-12,15,18,21-tetracosa + 0.0001 cholesterol-ester-13,16,19-doco + 0.0001 cholesterol-ester-13,16-docosa + 0.0001 cholesterol-ester-13-docose + 0.0001 cholesterol-ester-13-eicose + 0.0001 cholesterol-ester-13-octade + 0.0001 cholesterol-ester-15-tetra + 0.0041 cholesterol-ester-4,7,10,13,16,19-doco + 0.0001 cholesterol-ester-4,7,10,13,16-docosa + 0.0071 cholesterol-ester-5,8,11,14,17-eico + 0.0001 cholesterol-ester-5,8,11-eico + 0.0001 cholesterol-ester-5-tetra + 0.0001 cholesterol-ester-6,9,12,15,18,21-tetra + 0.0001 cholesterol-ester-6,9,12,15,18-tetraco + 0.0001 cholesterol-ester-6,9,12,15-octa + 0.0001 cholesterol-ester-6,9-octa + 0.0001 cholesterol-ester-7,10,13,16,19-docosa + 0.0001 cholesterol-ester-7,10,13,16-docosa + 0.0406 cholesterol-ester-7-hexa + 0.0001 cholesterol-ester-7-octade + 0.0001 cholesterol-ester-7-tetrade + 0.0001 cholesterol-ester-8,11,14,17-eico + 0.0001 cholesterol-ester-8,11-eico + 0.0001 cholesterol-ester-9,12,15,18,21-tetra + 0.0001 cholesterol-ester-9,12,15,18-tetraco + 0.0001 cholesterol-ester-9-eicose + 0.0001 cholesterol-ester-9-heptade + 0.0001 cholesterol-ester-9-octa + 0.0001 cholesterol-ester-9-tetrade + 0.0518 cholesterol-ester-arach + 0.0001 cholesterol-ester-cis-vac + 0.005 cholesterol-ester-dihomo-gamma + 0.0001 cholesterol-ester-docosa + 0.0001 cholesterol-ester-eico + 0.0001 cholesterol-ester-gamma-lin + 0.0001 cholesterol-ester-heneico + 0.0001 cholesterol-ester-hepta + 0.0001 cholesterol-ester-hexacosa + 0.0001 cholesterol-ester-hexecose + 0.0001 cholesterol-ester-laur + 0.5254 cholesterol-ester-lin + 0.0061 cholesterol-ester-linolen + 0.0081 cholesterol-ester-myrist + 0.0001 cholesterol-ester-nanode + 0.1958 cholesterol-ester-ol + 0.138 cholesterol-ester-palm + 0.0001 cholesterol-ester-palmn + 0.0001 cholesterol-ester-penta + 0.0132 cholesterol-ester-stea + 0.0001 cholesterol-ester-tetraco + 0.0001 cholesterol-ester-trico + 0.0001 cholesterol-ester-tridec  (endoplasmic reticulum)

53. HMR_3730, EC 3.1.1.13
   cholesterol-ester-10,13,16,19-docosa + H2O → 10,13,16,19-docosatetraenoic acid + cholesterol + H+  (endoplasmic reticulum)
   Genes: lipf or LOC109199077 or LOC109199076 or ENSONIG00000039449 or cel.2

54. Acyl Coenzyme A:Cholesterol O-Acyltransferase, EC 2.3.1.26
   cholesterol + lauroyl-CoA → cholesterol-ester-laur + CoA  (endoplasmic reticulum)
   Genes: soat1 or soat2

55. Steryl-Ester Acylhydrolase, EC 3.1.1.13
   cholesterol-ester-laur + H2O → cholesterol + H+ + lauric acid  (endoplasmic reticulum)
   Genes: lipf or LOC109199077 or LOC109199076 or ENSONIG00000039449 or cel.2

56. Acyl Coenzyme A:Cholesterol O-Acyltransferase, EC 2.3.1.26
   cholesterol + tridecanoyl-CoA → cholesterol-ester-tridec + CoA  (endoplasmic reticulum)
   Genes: soat1 or soat2

57. Steryl-Ester Acylhydrolase, EC 3.1.1.13
   cholesterol-ester-tridec + H2O → cholesterol + H+ + tridecylic acid  (endoplasmic reticulum)
   Genes: lipf or LOC109199077 or LOC109199076 or ENSONIG00000039449 or cel.2

58. Acyl Coenzyme A:Cholesterol O-Acyltransferase, EC 2.3.1.26
   cholesterol + myristoyl-CoA → cholesterol-ester-myrist + CoA  (endoplasmic reticulum)
   Genes: soat1 or soat2

59. Steryl-Ester Acylhydrolase, EC 3.1.1.13
   cholesterol-ester-myrist + H2O → cholesterol + H+ + myristic acid  (endoplasmic reticulum)
   Genes: lipf or LOC109199077 or LOC109199076 or ENSONIG00000039449 or cel.2

60. Acyl Coenzyme A:Cholesterol O-Acyltransferase, EC 2.3.1.26
   (9E)-tetradecenoyl-CoA + cholesterol → cholesterol-ester-9-tetrade + CoA  (endoplasmic reticulum)
   Genes: soat1 or soat2

61. Steryl-Ester Acylhydrolase, EC 3.1.1.13
   cholesterol-ester-9-tetrade + H2O → (9E)-tetradecenoic acid + cholesterol + H+  (endoplasmic reticulum)
   Genes: lipf or LOC109199077 or LOC109199076 or ENSONIG00000039449 or cel.2

62. Acyl Coenzyme A:Cholesterol O-Acyltransferase, EC 2.3.1.26
   (7Z)-tetradecenoyl-CoA + cholesterol → cholesterol-ester-7-tetrade + CoA  (endoplasmic reticulum)
   Genes: soat1 or soat2

63. Steryl-Ester Acylhydrolase, EC 3.1.1.13
   cholesterol-ester-7-tetrade + H2O → (7Z)-tetradecenoic acid + cholesterol + H+  (endoplasmic reticulum)
   Genes: lipf or LOC109199077 or LOC109199076 or ENSONIG00000039449 or cel.2

64. Acyl Coenzyme A:Cholesterol O-Acyltransferase, EC 2.3.1.26
   5-tetradecenoyl-CoA + cholesterol → cholesterol-ester-5-tetra + CoA  (endoplasmic reticulum)
   Genes: soat1 or soat2

65. Steryl-Ester Acylhydrolase, EC 3.1.1.13
   cholesterol-ester-5-tetra + H2O → cholesterol + H+ + physeteric acid  (endoplasmic reticulum)
   Genes: lipf or LOC109199077 or LOC109199076 or ENSONIG00000039449 or cel.2

66. Acyl Coenzyme A:Cholesterol O-Acyltransferase, EC 2.3.1.26
   cholesterol + pentadecanoyl-CoA → cholesterol-ester-penta + CoA  (endoplasmic reticulum)
   Genes: soat1 or soat2

67. Steryl-Ester Acylhydrolase, EC 3.1.1.13
   cholesterol-ester-penta + H2O → cholesterol + H+ + pentadecylic acid  (endoplasmic reticulum)
   Genes: lipf or LOC109199077 or LOC109199076 or ENSONIG00000039449 or cel.2

68. HMR_3632, EC 2.3.1.26
   cholesterol + palmitoyl-CoA → cholesterol-ester-palm + CoA  (endoplasmic reticulum)
   Genes: soat1 or soat2
   Evidence: PMID 2760547, 7822296, 9242919

69. HMR_3691, EC 3.1.1.13
   cholesterol-ester-palm + H2O → cholesterol + H+ + palmitate  (endoplasmic reticulum)
   Genes: lipf or LOC109199077 or LOC109199076 or ENSONIG00000039449 or cel.2
   Evidence: PMID 11230747, 8112342

70. Acyl Coenzyme A:Cholesterol O-Acyltransferase, EC 2.3.1.26
   7-hexadecenoyl-CoA + cholesterol → cholesterol-ester-7-hexa + CoA  (endoplasmic reticulum)
   Genes: soat1 or soat2

71. Steryl-Ester Acylhydrolase, EC 3.1.1.13
   cholesterol-ester-7-hexa + H2O → 7-palmitoleic acid + cholesterol + H+  (endoplasmic reticulum)
   Genes: lipf or LOC109199077 or LOC109199076 or ENSONIG00000039449 or cel.2

72. HMR_3634, EC 2.3.1.26
   cholesterol + palmitoleoyl-CoA → cholesterol-ester-palmn + CoA  (endoplasmic reticulum)
   Genes: soat1 or soat2
   Evidence: PMID 2760547, 7822296, 9242919

73. HMR_3693, EC 3.1.1.13
   cholesterol-ester-palmn + H2O → cholesterol + H+ + palmitolate  (endoplasmic reticulum)
   Genes: lipf or LOC109199077 or LOC109199076 or ENSONIG00000039449 or cel.2
   Evidence: PMID 11230747, 8112342

74. Acyl Coenzyme A:Cholesterol O-Acyltransferase, EC 2.3.1.26
   cholesterol + heptadecanoyl-CoA → cholesterol-ester-hepta + CoA  (endoplasmic reticulum)
   Genes: soat1 or soat2

75. Steryl-Ester Acylhydrolase, EC 3.1.1.13
   cholesterol-ester-hepta + H2O → cholesterol + H+ + margaric acid  (endoplasmic reticulum)
   Genes: lipf or LOC109199077 or LOC109199076 or ENSONIG00000039449 or cel.2

76. Acyl Coenzyme A:Cholesterol O-Acyltransferase, EC 2.3.1.26
   (10Z)-heptadecenoyl-CoA + cholesterol → cholesterol-ester-10-hepta + CoA  (endoplasmic reticulum)
   Genes: soat1 or soat2

77. Steryl-Ester Acylhydrolase, EC 3.1.1.13
   cholesterol-ester-10-hepta + H2O → (10Z)-heptadecenoic acid + cholesterol + H+  (endoplasmic reticulum)
   Genes: lipf or LOC109199077 or LOC109199076 or ENSONIG00000039449 or cel.2

78. Acyl Coenzyme A:Cholesterol O-Acyltransferase, EC 2.3.1.26
   9-heptadecenoyl-CoA + cholesterol → cholesterol-ester-9-heptade + CoA  (endoplasmic reticulum)
   Genes: soat1 or soat2

79. Steryl-Ester Acylhydrolase, EC 3.1.1.13
   cholesterol-ester-9-heptade + H2O → 9-heptadecylenic acid + cholesterol + H+  (endoplasmic reticulum)
   Genes: lipf or LOC109199077 or LOC109199076 or ENSONIG00000039449 or cel.2

80. HMR_3638, EC 2.3.1.26
   cholesterol + stearoyl-CoA → cholesterol-ester-stea + CoA  (endoplasmic reticulum)
   Genes: soat1 or soat2
   Evidence: PMID 2760547, 7822296, 9242919

81. HMR_3697, EC 3.1.1.13
   cholesterol-ester-stea + H2O → cholesterol + H+ + stearate  (endoplasmic reticulum)
   Genes: lipf or LOC109199077 or LOC109199076 or ENSONIG00000039449 or cel.2
   Evidence: PMID 11230747, 8112342

82. Acyl Coenzyme A:Cholesterol O-Acyltransferase, EC 2.3.1.26
   (13Z)-octadecenoyl-CoA + cholesterol → cholesterol-ester-13-octade + CoA  (endoplasmic reticulum)
   Genes: soat1 or soat2